Pathway: Antigen processing and presentation - Mustela nigripes (black-footed ferret)
KEGG pathway mnp04612
Organism: Mustela nigripes (black-footed ferret) (Eukaryotes > Animals > Mammals > Carnivora)
Genes are placed on KEGG's reference pathway by orthology. The organism may not use every step.
Class: Organismal Systems > Immune system

Interactions and regulation (reference wiring, genes placed by orthology):
* Key: -> activation, -| inhibition, => induced expression, =| repressed expression, --- binding, -+- dissociation, ..> indirect effect, -/- lost interaction, ... state change.
* IFNG -> PSME1 group (PSME1, PSME2, PSME3, 132026221 [PSME3])
* TNF -> PSME1 group
* TAPBP --- 132009006 [MHC1] group (132009006 [MHC1], 132017771 [MHC1], 132017773 [MHC1], 132017774 [MHC1], 132018094 [MHC1], 132018566 [MHC1], 132027438 [MHC1]); TAP1/TAP2
* 132009006 [MHC1] group ... 132009006 [MHC1] group
* 132009006 [MHC1] group -> KLRD1 group (KLRD1, 132020278 [KLRC1], 132020596 [KLRC1], 132020597 [KLRC1], 132020598 [KLRC1])
* CD8A/CD8B --- 132009006 [MHC1] group
* LGMN -> CD74
* CD74 ... CD74
* CTSB group (CTSB, CTSV, CTSL, CTSS, 132009244 [CTSL], 132009245 [CTSL]) -> CD74
* 132017201 [MHC2] group (132017201 [MHC2], 132017846 [MHC2], 132017848 [MHC2], 132017849 [MHC2], 132017850 [MHC2], 132017851 [MHC2], 132017853 [MHC2], 132017854 [MHC2], 132017861 [MHC2], 132017862 [MHC2], 132017864 [MHC2], 132017866 [MHC2], 132018592 [MHC2], 132018593 [MHC2], 132018594 [MHC2]) -> CD74
* CD4 --- 132017201 [MHC2] group
* CIITA -> RFX5/RFXANK/RFXAP; CREB1; NFYA group (NFYA, NFYB, NFYC, 132005152 [NFYB], 132008783 [NFYB])
* 132017201 [MHC2] group ... 132017201 [MHC2] group

Genes:
* CTSB (131999414): cathepsin B [K01363; EC 3.4.22.1]
* 132009244: procathepsin L-like [K01365; EC 3.4.22.15]
* 132009245: procathepsin L-like [K01365; EC 3.4.22.15]
* CTSV (132024742): cathepsin L2 [K01365; EC 3.4.22.15]
* CTSL (132025148): procathepsin L [K01365; EC 3.4.22.15]
* CTSS (132001448): cathepsin S [K01368; EC 3.4.22.27]
* LGMN (132000080): legumain [K01369; EC 3.4.22.34]
* TNF (132017188): tumor necrosis factor isoform X1 [K03156]
* 132013920: heat shock cognate 71 kDa protein-like [K03283]
* HSPA1L (132017812): heat shock 70 kDa protein 1-like [K03283]
* 132017813: heat shock 70 kDa protein 1-like [K03283]
* 132017814: heat shock 70 kDa protein 1 [K03283]
* HSPA8 (132026749): heat shock cognate 71 kDa protein [K03283]
* 132027862: heat shock cognate 71 kDa protein-like [K03283]
* HSP90AA1 (132000270): heat shock protein HSP 90-alpha [K04079]
* 132013588: LOW QUALITY PROTEIN: heat shock protein HSP 90-alpha-like [K04079]
* HSP90AB1 (132018009): heat shock protein HSP 90-beta [K04079]
* 132023924: LOW QUALITY PROTEIN: heat shock protein HSP 90-alpha-like [K04079]
* IFNG (132020570): interferon gamma [K04687]
* TAP1 (132017858): antigen peptide transporter 1 [K05653; EC 7.4.2.14]
* TAP2 (132017855): antigen peptide transporter 2 isoform X1 [K05654; EC 7.4.2.14]
* CREB1 (132013496): cyclic AMP-responsive element-binding protein 1 isoform X1 [K05870]
* CD4 (132019914): T-cell surface glycoprotein CD4 isoform X1 [K06454]
* CD8A (132022485): T-cell surface glycoprotein CD8 alpha chain [K06458]
* CD8B (132022484): T-cell surface glycoprotein CD8 beta chain [K06459]
* CD74 (132028326): HLA class II histocompatibility antigen gamma chain isoform X1 [K06505]
* KLRD1 (132020594): natural killer cells antigen CD94 [K06516]
* 132020278: NKG2-A/NKG2-B type II integral membrane protein-like [K06541]
* 132020596: NKG2-A/NKG2-B type II integral membrane protein-like [K06541]
* 132020597: NKG2-A/NKG2-B type II integral membrane protein-like [K06541]
* 132020598: NKG2-A/NKG2-B type II integral membrane protein-like [K06541]
* PSME1 (131999830): proteasome activator subunit 1 (PA28 alpha) [K06696]
* PSME2 (131999834): proteasome activator subunit 2 (PA28 beta) [K06697]
* PSME3 (132004039): proteasome activator complex subunit 3 [K06698]
* 132026221: proteasome activator complex subunit 3-like [K06698]
* 132009006: DLA class I histocompatibility antigen, A9/A9 alpha chain-like [K06751]
* 132017771: DLA class I histocompatibility antigen, A9/A9 alpha chain-like [K06751]
* 132017773: DLA class I histocompatibility antigen, A9/A9 alpha chain-like isoform X1 [K06751]
* 132017774: LOW QUALITY PROTEIN: DLA class I histocompatibility antigen, A9/A9 alpha chain-like [K06751]
* 132018094: popy Class I histocompatibility antigen, A-1 alpha chain-like [K06751]
* 132018566: HLA class I histocompatibility antigen, alpha chain G-like [K06751]
* 132027438: H-2 class I histocompatibility antigen, Q10 alpha chain-like isoform X1 [K06751]
* 132017201: LOW QUALITY PROTEIN: HLA class II histocompatibility antigen, DP alpha 1 chain [K06752]
* 132017846: HLA class II histocompatibility antigen, DR alpha chain [K06752]
* 132017848: LOW QUALITY PROTEIN: HLA class II histocompatibility antigen, DR alpha chain [K06752]
* 132017849: DLA class II histocompatibility antigen, DR-1 beta chain [K06752]
* 132017850: SLA class II histocompatibility antigen, DQ haplotype D alpha chain-like [K06752]
* 132017851: HLA class II histocompatibility antigen, DQ alpha 2 chain-like isoform X1 [K06752]
* 132017853: HLA class II histocompatibility antigen, DQ beta 2 chain [K06752]
* 132017854: HLA class II histocompatibility antigen, DQ beta 2 chain-like isoform X1 [K06752]
* 132017861: HLA class II histocompatibility antigen, DM beta chain isoform X1 [K06752]
* 132017862: HLA class II histocompatibility antigen, DM alpha chain isoform X1 [K06752]
* 132017864: HLA class II histocompatibility antigen, DO alpha chain [K06752]
* 132017866: HLA class II histocompatibility antigen, DP beta 1 chain-like [K06752]
* 132018592: uncharacterized protein LOC132018592 [K06752]
* 132018593: H-2 class II histocompatibility antigen, E-S beta chain-like [K06752]
* 132018594: HLA class II histocompatibility antigen, DO beta chain [K06752]
* CANX (132027420): calnexin [K08054]
* B2M (131999710): beta-2-microglobulin [K08055]
* PDIA3 (131999694): protein disulfide-isomerase A3 [K08056; EC 5.3.4.1]
* CALR (132011043): calreticulin [K08057]
* TAPBP (132017880): tapasin [K08058]
* IFI30 (132011175): interferon, gamma-inducible protein 30 [K08059]
* CIITA (132026903): MHC class II transactivator isoform X1 [K08060; EC 2.7.11.1]
* RFX5 (132001473): DNA-binding protein RFX5 isoform X1 [K08061]
* RFXANK (132011212): DNA-binding protein RFXANK [K08062]
* RFXAP (132002961): regulatory factor X-associated protein [K08063]
* NFYA (132018075): nuclear transcription factor Y subunit alpha isoform X1 [K08064]
* 132005152: nuclear transcription factor Y subunit beta-like [K08065]
* 132008783: LOW QUALITY PROTEIN: nuclear transcription factor Y subunit beta-like [K08065]
* NFYB (132019303): nuclear transcription factor Y subunit beta [K08065]
* NFYC (132000656): nuclear transcription factor Y subunit gamma isoform X1 [K08066]
* HSPA4 (132028512): heat shock 70kDa protein 4 [K09489]
* HSPA5 (132024420): endoplasmic reticulum chaperone BiP [K09490; EC 5.6.1.10]
* HSPA2 (132000030): heat shock-related 70 kDa protein 2 [K26598]
* TAPBPL (132019932): tapasin-related protein [K28445]
